Transport, Vacuolar in Pseudomonas knackmussii B13
Subsystem of KBase model GCF_000689415.1, a genome-scale metabolic model of Pseudomonas knackmussii B13. It holds 3 reactions and 4 genes.
The model file names no subsystems; reactions are grouped by the subsystem or pathway that their identifiers have in BiGG, VMH, KEGG or MetaCyc, so a group may be only a fragment of its pathway.

reaction | equation | compartment | EC | gene rule | PMID
H2Ot5 | H2O [cytosol] => H2O [extracellular space] | several | - | - | -
GLUt2 | L-Glutamate [extracellular space] + H+ [extracellular space] <=> L-Glutamate [cytosol] + H+ [cytosol] | several | - | PKB_RS28540 | -
L-lysine transport out via proton antiport reversible | L-Lysine [cytosol] + H+ [extracellular space] <=> L-Lysine [extracellular space] + H+ [cytosol] | several | - | PKB_RS04400 and PKB_RS09220 and PKB_RS17245 | -

Genes: PKB_RS28540, PKB_RS04400, PKB_RS09220, PKB_RS17245